Sulfur metabolism - Dyadobacter chenhuakuii
KEGG pathway dyc00920
Organism: Dyadobacter chenhuakuii (Prokaryotes > Bacteria > Bacteroidota > Dyadobacter)
Derived from the reference map by orthology, which does not show that the pathway is active here.
Class: Metabolism > Energy metabolism

Sulfur is an essential element for life and the metabolism of organic sulfur compounds plays an important role in the global sulfur cycle. Sulfur occurs in various oxidation states ranging from +6 in sulfate to -2 in sulfide (H2S). Sulfate reduction can occur in both an energy consuming assimilatory pathway and an energy producing dissimilatory pathway. The assimilatory pathway, which is found in a wide range of organisms, produces reduced sulfur compounds for the biosynthesis of S-containing amino acids and does not lead to direct excretion of sulfide. In the dissimilatory pathway, which is restricted to obligatory anaerobic bacterial and archaeal lineages, sulfate (or sulfur) is the terminal electron acceptor of the respiratory chain producing large quantities of inorganic sulfide. Both pathways start from the activation of sulfate by reaction with ATP to form adenylyl sulfate (APS). In the assimilatory pathway APS is converted to 3'-phosphoadenylyl sulfate (PAPS) and then reduced to sulfite, and sulfite is further reduced to sulfide by the assimilatory sulfite reductase. In the dissimilatory pathway APS is directly reduced to sulfite, and sulfite is further reduced to sulfide by the dissimilatory sulfite reductase. The capacity for oxidation of sulfur is quite widespread among bacteria and archaea, comprising phototrophs and chemolithoautotrophs. The SOX (sulfur-oxidation) system is a well-known sulfur oxidation pathway and is found in both photosynthetic and non-photosynthetic sulfur-oxidizing bacteria. Green sulfur bacteria and purple sulfur bacteria carry out anoxygenic photosynthesis with reduced sulfur compounds such as sulfide and elemental sulfur, as well as thiosulfate (in some species with the SOX system), as the electron donor for photoautotrophic growth. In some chemolithoautotrophic sulfur oxidizers (such as Thiobacillus denitrificans), it has been suggested that dissimilatory sulfur reduction enzymes operate in the reverse direction, forming a sulfur oxidation pathway from sulfite to APS and then to sulfate.

## Assimilatory sulfate reduction, sulfate => H2S (module M00176, partly present)
1. Sulfate <=> Adenylyl sulfate. ATP + Sulfate <=> Diphosphate + Adenylyl sulfate (R00529, EC 2.7.7.4). Catalysed by sulfate adenylyltransferase subunit 1: NFI80_24380; sulfate adenylyltransferase subunit 2: cysD (NFI80_24385).
2. Adenylyl sulfate => 3'-Phosphoadenylyl sulfate. Reaction R00509. No gene is listed for this step.
3. 3'-Phosphoadenylyl sulfate => Sulfite. Thioredoxin + 3'-Phosphoadenylyl sulfate <=> Thioredoxin disulfide + Sulfite + Adenosine 3',5'-bisphosphate (R02021, EC 1.8.4.8). Catalysed by phosphoadenosine phosphosulfate reductase: NFI80_24390.
4. Sulfite <=> Hydrogen sulfide. Hydrogen sulfide + 3 NADP+ + 3 H2O <=> Sulfite + 3 NADPH + 3 H+ (R00858, EC 1.8.1.2). Catalysed by sulfite reductase (NADPH) flavoprotein alpha-component: NFI80_11260. Alternatively: Hydrogen sulfide + 6 Oxidized ferredoxin + 3 H2O <=> Sulfite + 6 Reduced ferredoxin + 6 H+ (R00859, EC 1.8.7.1). Catalysed by sulfite reductase (ferredoxin): NFI80_24375.

## Further reactions
L-Serine => O-Acetyl-L-serine. L-Serine + Acetyl-CoA <=> O-Acetyl-L-serine + CoA (R00586, EC 2.3.1.30). Catalysed by serine O-acetyltransferase: NFI80_09995.
Thiosulfate => Sulfate. Thiosulfate + 5 H2O + 8 Ferricytochrome c <=> 2 Sulfate + 8 Ferrocytochrome c + 10 H+ (R10151). Catalysed by sulfane dehydrogenase subunit SoxC: soxC (NFI80_07950); S-disulfanyl-L-cysteine oxidoreductase SoxD: NFI80_07955.
3'-Phosphoadenylyl sulfate => Adenylyl sulfate. 3'-Phosphoadenylyl sulfate + H2O <=> Adenylyl sulfate + Orthophosphate (R00508, EC 3.1.3.7). Catalysed by bifunctional oligoribonuclease and PAP phosphatase NrnA: NFI80_15245.
O-Succinyl-L-homoserine + Hydrogen sulfide => Succinate + L-Homocysteine. O-Succinyl-L-homoserine + Hydrogen sulfide <=> L-Homocysteine + Succinate (R01288, EC 2.5.1.-). Catalysed by O-succinylhomoserine sulfhydrylase: NFI80_24395.
Thiosulfate => Sulfite. Thiosulfate + Cyanide ion <=> Sulfite + Thiocyanate (R01931, EC 2.8.1.1). Catalysed by thiosulfate/3-mercaptopyruvate sulfurtransferase: NFI80_04930.
L-Homoserine => O-Succinyl-L-homoserine. Succinyl-CoA + L-Homoserine <=> CoA + O-Succinyl-L-homoserine (R01777, EC 2.3.1.46). Catalysed by homoserine O-acetyltransferase/O-succinyltransferase: metX (NFI80_24135).

## Other genes on the map
NFI80_21765: ATP-binding cassette domain-containing protein [K02045; EC 7.3.2.3]

## Modules complete in this genome
Cysteine biosynthesis, serine => cysteine (M00021)
